Organism: Alca torda. Proteins placed by automatic annotation (unreviewed entries).

Member: trimethyllysine dioxygenase (EC 1.14.11.8). Genes: Tmlhe (ALCTOR_R09339, A0A7K6YNF5)
  N(6),N(6),N(6)-trimethyl-L-lysine + 2-oxoglutarate + O2 = (3S)-3-hydroxy-N(6),N(6),N(6)-trimethyl-L-lysine + succinate + CO2 [RHEA:14181]
Member: gamma-butyrobetaine dioxygenase (EC 1.14.11.1). Genes: Bbox1 (ALCTOR_R02838, A0A7K6YIY7)
  4-(trimethylamino)butanoate + 2-oxoglutarate + O2 = carnitine + succinate + CO2 [RHEA:24028]

Pathway: carnitine biosynthesis (amine and polyamine biosynthesis) in Alca torda.
